Organism: Oxynema acuminatum PCC 6304. Proteins placed by automatic annotation (unreviewed entries).

Other members. Genes: Oscil6304_5985 (K9TRI2)

Pathway: trehalose biosynthesis (glycan biosynthesis) in Oxynema acuminatum PCC 6304.
